2015348.3 (emmamglass/ProbioticsAndWomensHealth): Carotenoid biosynthesis
Organism: Burkholderia aenigmatica
4 reactions and 4 genes.
The model file names no subsystems; reactions are grouped by the subsystem or pathway that their identifiers have in BiGG, VMH, KEGG or MetaCyc, so a group may be only a fragment of its pathway.
The model names genes by KEGG entries, such as slac:SKTS_24320. These are probably homologs, not this organism's own genes.

- 2 Geranylgeranyl diphosphate -> PPi + H+ + Prephytoene diphosphate in the cytosol. Prephytoene-Diphosphate Synthase (EC 2.5.1.32, 2.5.1.99), encoded by slac:SKTS_24320 or bstl:BBJ41_02260.
- Prephytoene diphosphate <-> 15-cis-Phytoene + PPi + H+ in the cytosol. Prephytoene-Diphosphate Synthase (EC 2.5.1.32), encoded by slac:SKTS_24320 or bstl:BBJ41_02260.
- Prephytoene diphosphate <-> Phytoene + PPi + H+ in the cytosol. PSase (EC 2.5.1.32), encoded by slac:SKTS_24320 or bstl:BBJ41_02260.
- Zeaxanthin + 2 UDP-glucose <-> Zeaxanthin diglucoside + 2 UDP in the cytosol. Zeaxanthin Glucosyltransferase (EC 2.4.1.276), encoded by bgl:bglu_2g06760 or bcon:NL30_14015.

Genes: slac:SKTS_24320, bstl:BBJ41_02260, bgl:bglu_2g06760, bcon:NL30_14015